Organism: Carica papaya
Source: MapMan bin assignment (PLAZA 5.0)

Genes assigned to this bin (2):
- Cpa.g.sc7.117
- Cpa.g.sc8.138

MapMan bin: Vesicle trafficking > Golgi-ER retrograde trafficking > protein cargo receptor activities > K/HDEL-signature cargo receptor (ERD2)
Identifier: 22.2.2.4
Parent bin: Vesicle trafficking > Golgi-ER retrograde trafficking > protein cargo receptor activities
